XMP biosynthesis via salvage pathway in Leminorella richardii

Class: Purine metabolism. Proteins placed by automatic annotation (unreviewed entries).

Sub-pathway: XMP from xanthine
Step 1 of 1: xanthine phosphoribosyltransferase (EC 2.4.2.22); hypoxanthine phosphoribosyltransferase (EC 2.4.2.8). Genes: gpt (NCTC12151_01102, A0A2X4URN8)
  XMP + diphosphate = xanthine + 5-phospho-alpha-D-ribose 1-diphosphate [RHEA:10800]
  GMP + diphosphate = guanine + 5-phospho-alpha-D-ribose 1-diphosphate [RHEA:25424]
  IMP + diphosphate = hypoxanthine + 5-phospho-alpha-D-ribose 1-diphosphate [RHEA:17973]
